Protein modification > glycosylation > N-linked glycosylation > dolichol-phosphate-linked oligosaccharide precursor assembly > alpha-1,3-mannosyltransferase (ALG3)
Setaria italica, MapMan bin assignment (PLAZA 5.0)

Identifier: 18.1.1.4.7
Parent bin: Protein modification > glycosylation > N-linked glycosylation > dolichol-phosphate-linked oligosaccharide precursor assembly

Genes assigned to this bin (1):
- Seita.5G121500
